Organism: Vibrio parahaemolyticus. Proteins placed by automatic annotation (unreviewed entries).

Sub-pathway: ADP-L-glycero-beta-D-manno-heptose from D-glycero-beta-D-manno-heptose 7-phosphate
Step 4 of 4: ADP-glyceromanno-heptose 6-epimerase (EC 5.1.3.20). Genes: gmhD (B3IUS8)
  ADP-D-glycero-beta-D-manno-heptose = ADP-L-glycero-beta-D-manno-heptose [RHEA:17577]

Pathway: ADP-L-glycero-beta-D-manno-heptose biosynthesis (nucleotide-sugar biosynthesis) in Vibrio parahaemolyticus.
